Gluconeogenesis in Rhodococcus triatomae

Class: Carbohydrate biosynthesis. Proteins placed by automatic annotation (unreviewed entries).

Member: phosphoenolpyruvate carboxykinase (GTP) (EC 4.1.1.32). Genes: pckG (SAMN05444695_104186, A0A1G8GRW9)
  oxaloacetate + GTP = phosphoenolpyruvate + GDP + CO2 [RHEA:10388]
Member: fructose-bisphosphatase (EC 3.1.3.11). Genes: SAMN05444695_101140 (A0A1G7ZKW7)
  beta-D-fructose 1,6-bisphosphate + H2O = beta-D-fructose 6-phosphate + phosphate [RHEA:11064]
Member: glucose-6-phosphate isomerase (EC 5.3.1.9). Genes: pgi (SAMN05444695_101411, A0A1G8AFU3)
  alpha-D-glucose 6-phosphate = beta-D-fructose 6-phosphate [RHEA:11816]
Member: triose-phosphate isomerase (EC 5.3.1.1). Genes: tpiA (SAMN05444695_107102, A0A1G8KD80)
  D-glyceraldehyde 3-phosphate = dihydroxyacetone phosphate [RHEA:18585]
Member: pyruvate carboxylase (EC 6.4.1.1). Genes: SAMN05444695_1039 (A0A1G8ENF2)
  hydrogencarbonate + pyruvate + ATP = oxaloacetate + ADP + phosphate + H(+) [RHEA:20844]
